Organism: Ralstonia pseudosolanacearum GMI1000. Proteins placed by automatic annotation (unreviewed entries).

Sub-pathway: L-serine from 3-phospho-D-glycerate
Step 3 of 3: phosphoserine phosphatase (EC 3.1.3.3). Genes: serB (RSc1640, Q8XYW6)
  O-phospho-D-serine + H2O = D-serine + phosphate [RHEA:24873]
  O-phospho-L-serine + H2O = L-serine + phosphate [RHEA:21208]

Pathway: L-serine biosynthesis (amino-acid biosynthesis) in Ralstonia pseudosolanacearum GMI1000.
